One subsystem of KBase model GCF_001708485.1, a genome-scale metabolic model of Pseudomonas lurida: 5 reactions and 4 genes.
The model file names no subsystems; reactions are grouped by the subsystem or pathway that their identifiers have in BiGG, VMH, KEGG or MetaCyc, so a group may be only a fragment of its pathway.

- H2O + Inositol 1-phosphate → Phosphate + L-Inositol in the cytosol. 1D-myo-Inositol 1-phosphate phosphohydrolase (EC 3.1.3.25), encoded by A7318_RS21965.
- H2O + Inositol 4-phosphate → Phosphate + L-Inositol in the cytosol. 1D-myo-Inositol 4-phosphate phosphohydrolase (EC 3.1.3.25), encoded by A7318_RS21965.
- 2-Inosose → H2O + DKDI in the cytosol. 2,4,6/3,5-Pentahydroxycyclohexanone hydro-lyase (EC 4.2.1.44), encoded by A7318_RS11625.
- H2O + DKDI → H+ + 5-Deoxy glucuronic acid in the cytosol. 3D-(3,5/4)-Trihydroxycyclohexane-1,2-dione acylhydrolase (decyclizing) (EC 3.7.1.-, 3.7.1.22), encoded by A7318_RS11610.
- 5-Deoxy glucuronic acid ⇌ DKH in the cytosol. 5-Deoxy-glucuranate isomerase (EC 5.3.1.-), encoded by A7318_RS11620.

Subsystem: Inositol phosphate metabolism